AMP biosynthesis via salvage pathway in Chondrus crispus

Class: Purine metabolism. Proteins placed by automatic annotation (unreviewed entries).

Sub-pathway: AMP from adenine
Step 1 of 1: adenine phosphoribosyltransferase (EC 2.4.2.7). Genes: CHC_T00005158001 (R7QFA1)
  AMP + diphosphate = 5-phospho-alpha-D-ribose 1-diphosphate + adenine [RHEA:16609]

Sub-pathway: AMP from adenosine
Step 1 of 1: adenosine kinase (EC 2.7.1.20). Genes: CHC_T00008498001 (R7Q2N2)
  adenosine + ATP = AMP + ADP + H(+) [RHEA:20824]
